Staphyloxanthin biosynthesis in Massilia eburnea

Class: Carotenoid biosynthesis. Proteins placed by automatic annotation (unreviewed entries).

Other members. Genes: GM658_28120 (A0A6L6QRI3)
